Path2Models BMID000000142080: Glycerophospholipid metabolism
Organism: Borrelia crocidurae (strain Achema)
10 reactions and 8 genes.
The model assigns no subsystems; reactions are grouped by the KEGG pathway of their KEGG reaction, so a group may be only a fragment of its pathway. Arrows are two-way because the pipeline did not curate directions.

- H(+) + a 1,2-diacyl-sn-glycero-3-phosphocholine + CMP ⇌ a CDP-diacylglycerol + choline in the intracellular. CDP-diacylglycerol:choline O-phosphatidyltransferase (EC 2.7.8.24), encoded by Q7M_252. KEGG R05794.
- H(+) + diphosphate(3-) + a CDP-diacylglycerol ⇌ H(+) + a 1,2-diacylglycerol-3-phosphate + CTP(3-) in the intracellular. CTP:phosphatidate cytidyltransferase (EC 2.7.7.41), encoded by Q7M_125. KEGG R01799.
- a 1,2-diacylglycerol-3-phosphate + CoA ⇌ 1-acyl-sn-glycerol 3-phosphate + acyl-CoA in the intracellular. acyl-CoA:1-acyl-sn-glycerol-3-phosphate 2-O-acyltransferase (EC 2.3.1.51), encoded by Q7M_43. KEGG R02241.
- CoA + 1-acyl-sn-glycerol 3-phosphate ⇌ acyl-CoA + sn-glycerol 3-phosphate(2-) in the intracellular. acyl-CoA:sn-glycerol-3-phosphate 1-O-acyltransferase (EC 2.3.1.15), encoded by Q7M_336. KEGG R00851.
- H2O + sn-glycero-3-phosphoethanolamine zwitterion ⇌ H(+) + ethanolamine + sn-glycerol 3-phosphate(2-) in the intracellular. sn-Glycero-3-phosphoethanolamine glycerophosphohydrolase (EC 3.1.4.2, 3.1.4.46), encoded by Q7M_245. KEGG R01470.
- H(+) + NADH(2-) + glycerone phosphate ⇌ sn-glycerol 3-phosphate(2-) + NAD(+) in the intracellular. sn-Glycerol-3-phosphate:NAD+ 2-oxidoreductase (EC 1.1.1.261, 1.1.1.8, 1.1.1.94), encoded by Q7M_374. KEGG R00842.
- H(+) + NADPH + glycerone phosphate ⇌ NADP(+) + sn-glycerol 3-phosphate(2-) in the intracellular. sn-Glycerol-3-phosphate:NADP+ 2-oxidoreductase (EC 1.1.1.261, 1.1.1.94), encoded by Q7M_374. KEGG R00844.
- H(+) + sn-glycerol 3-phosphate(2-) + FAD ⇌ H(+) + FADH2 + glycerone phosphate in the intracellular. sn-Glycerol-3-phosphate:(acceptor) 2-oxidoreductase (EC 1.1.5.3, 1.1.99.5), encoded by Q7M_246. KEGG R00848.
- H2O + L-alpha-glycerophosphocholine ⇌ H(+) + sn-glycerol 3-phosphate(2-) + choline in the intracellular. sn-Glycero-3-phosphocholine glycerophosphohydrolase (EC 3.1.4.2, 3.1.4.46), encoded by Q7M_245. KEGG R01030.
- H(+) + CMP + 3-(3-sn-phosphatidyl)-sn-glycerol 1-phosphate ⇌ a CDP-diacylglycerol + sn-glycerol 3-phosphate(2-) in the intracellular. CDP-diacylglycerol:sn-glycerol-3-phosphate 3-phosphatidyltransferase (EC 2.7.8.5), encoded by Q7M_732. KEGG R01801.

Genes: Q7M_43, Q7M_336, Q7M_252, Q7M_245, Q7M_374, Q7M_246, Q7M_125, Q7M_732